Lipoic acid metabolism - Aureibacter tunicatorum
KEGG pathway atk00785
Organism: Aureibacter tunicatorum (Prokaryotes > Bacteria > Bacteroidota > Aureibacter)
Projected from a reference pathway through KEGG orthologs, so not all of it need apply to this organism.
Class: Metabolism > Metabolism of cofactors and vitamins

Pyruvate oxidation, pyruvate => acetyl-CoA (module M00307, complete in this genome)
1. Pyruvate + Thiamin diphosphate => 2-(alpha-Hydroxyethyl)thiamine diphosphate. Pyruvate + Thiamin diphosphate <=> 2-(alpha-Hydroxyethyl)thiamine diphosphate + CO2 (R00014, EC 1.2.4.1). Catalysed by pyruvate dehydrogenase E1 component subunit alpha: pdhA (AUTU_37900); pyruvate dehydrogenase E1 component subunit beta: pdhB (AUTU_06960).
2. 2-(alpha-Hydroxyethyl)thiamine diphosphate + Enzyme N6-(lipoyl)lysine <=> [Dihydrolipoyllysine-residue acetyltransferase] S-acetyldihydrolipoyllysine + Thiamin diphosphate (R03270, EC 1.2.4.1). Catalysed by pyruvate dehydrogenase E1 component subunit alpha: pdhA; pyruvate dehydrogenase E1 component subunit beta: pdhB.
3. [Dihydrolipoyllysine-residue acetyltransferase] S-acetyldihydrolipoyllysine => Acetyl-CoA + Enzyme N6-(dihydrolipoyl)lysine. Acetyl-CoA + Enzyme N6-(dihydrolipoyl)lysine <=> CoA + [Dihydrolipoyllysine-residue acetyltransferase] S-acetyldihydrolipoyllysine (R02569, EC 2.3.1.12). Catalysed by pyruvate dehydrogenase E2 component (dihydrolipoyllysine-residue acetyltransferase): pdhC (AUTU_18730).
- Alternative to steps 1-3: Pyruvate => Acetyl-CoA. Pyruvate + CoA + NAD+ <=> Acetyl-CoA + CO2 + NADH + H+ (R00209, EC 1.2.1.104). Catalysed by pyruvate dehydrogenase E1 component subunit alpha: pdhA; pyruvate dehydrogenase E1 component subunit beta: pdhB; dihydrolipoyl dehydrogenase: lpdA2 (AUTU_35720), lpdA1 (AUTU_38590); pyruvate dehydrogenase E2 component (dihydrolipoyllysine-residue acetyltransferase): pdhC.
4. Enzyme N6-(dihydrolipoyl)lysine <=> Enzyme N6-(lipoyl)lysine. Enzyme N6-(dihydrolipoyl)lysine + NAD+ <=> Enzyme N6-(lipoyl)lysine + NADH + H+ (R07618, EC 1.8.1.4). Catalysed by dihydrolipoyl dehydrogenase: lpdA2, lpdA1.

Lipoic acid biosynthesis, plants and bacteria, octanoyl-ACP => dihydrolipoyl-E2/H (module M00881, complete in this genome)
1. Octanoyl-[acp] => [Lipoyl-carrier protein E2]-N6-octanoyl-L-lysine. Octanoyl-[acp] + Lipoyl-carrier protein E2 <=> [Lipoyl-carrier protein E2]-N6-octanoyl-L-lysine + Acyl-carrier protein (R12427, EC 2.3.1.181). Catalysed by lipoyl(octanoyl) transferase: lipB (AUTU_33630).
2. [Lipoyl-carrier protein E2]-N6-octanoyl-L-lysine => Enzyme N6-(dihydrolipoyl)lysine. [Lipoyl-carrier protein E2]-N6-octanoyl-L-lysine + [Fe-S] cluster scaffold protein carrying a [4Fe-4S]2+ cluster + 2 S-Adenosyl-L-methionine + 2 Reduced [2Fe-2S] ferredoxin + 8 H+ <=> Enzyme N6-(dihydrolipoyl)lysine + [Fe-S] cluster scaffold protein + 2 Hydrogen sulfide + 4 Fe2+ + 2 L-Methionine + 2 5'-Deoxyadenosine + 2 Oxidized [2Fe-2S] ferredoxin (R12423, EC 2.8.1.8). Catalysed by lipoyl synthase: lipA (AUTU_05240).
3. From the substrate of step 1: Octanoyl-[acp] => [Glycine cleavage system H]-N6-octanoyl-L-lysine. Octanoyl-[acp] + Glycine cleavage system H <=> [Glycine cleavage system H]-N6-octanoyl-L-lysine + Acyl-carrier protein (R12428, EC 2.3.1.181). Catalysed by lipoyl(octanoyl) transferase: lipB.
4. [Glycine cleavage system H]-N6-octanoyl-L-lysine => Dihydrolipoylprotein. [Glycine cleavage system H]-N6-octanoyl-L-lysine + [Fe-S] cluster scaffold protein carrying a [4Fe-4S]2+ cluster + 2 S-Adenosyl-L-methionine + 2 Reduced [2Fe-2S] ferredoxin + 8 H+ <=> Dihydrolipoylprotein + [Fe-S] cluster scaffold protein + 2 Hydrogen sulfide + 4 Fe2+ + 2 L-Methionine + 2 5'-Deoxyadenosine + 2 Oxidized [2Fe-2S] ferredoxin (R12424, EC 2.8.1.8). Catalysed by lipoyl synthase: lipA.

Glycine cleavage system (module M00621, complete in this genome)
1. Glycine + Lipoylprotein <=> [Protein]-S8-aminomethyldihydrolipoyllysine + CO2 (R03425, EC 1.4.4.2). Catalysed by glycine cleavage system P protein (glycine dehydrogenase): gcvP (AUTU_36300).
2. [Protein]-S8-aminomethyldihydrolipoyllysine + Tetrahydrofolate <=> Dihydrolipoylprotein + 5,10-Methylenetetrahydrofolate + Ammonia (R04125, EC 2.1.2.10). Catalysed by glycine cleavage system T protein (aminomethyltransferase): gcvT (AUTU_17610).
3. Dihydrolipoylprotein <=> Lipoylprotein. Dihydrolipoylprotein + NAD+ <=> Lipoylprotein + NADH + H+ (R03815, EC 1.8.1.4). Catalysed by dihydrolipoyl dehydrogenase: lpdA2, lpdA1.
4. From the substrate of step 2: Glycine + Tetrahydrofolate => Ammonia + 5,10-Methylenetetrahydrofolate. Glycine + Tetrahydrofolate + NAD+ <=> 5,10-Methylenetetrahydrofolate + Ammonia + CO2 + NADH + H+ (R01221, EC 1.4.1.27). Catalysed by glycine cleavage system P protein (glycine dehydrogenase): gcvP; dihydrolipoyl dehydrogenase: lpdA2, lpdA1; glycine cleavage system T protein (aminomethyltransferase): gcvT; glycine cleavage system H protein: gcvH (AUTU_02530).

Further reactions
- 2-Oxoglutarate + Thiamin diphosphate => 3-Carboxy-1-hydroxypropyl-ThPP. 2-Oxoglutarate + Thiamin diphosphate <=> 3-Carboxy-1-hydroxypropyl-ThPP + CO2 (R00621, EC 1.2.4.2). Catalysed by 2-oxoglutarate dehydrogenase E1 component: sucA (AUTU_38610).
- 3-Carboxy-1-hydroxypropyl-ThPP + Enzyme N6-(lipoyl)lysine <=> [Dihydrolipoyllysine-residue succinyltransferase] S-succinyldihydrolipoyllysine + Thiamin diphosphate (R03316, EC 1.2.4.2). Catalysed by 2-oxoglutarate dehydrogenase E1 component: sucA.
- [Dihydrolipoyllysine-residue succinyltransferase] S-glutaryldihydrolipoyllysine => Enzyme N6-(dihydrolipoyl)lysine + Glutaryl-CoA. Glutaryl-CoA + Enzyme N6-(dihydrolipoyl)lysine <=> CoA + [Dihydrolipoyllysine-residue succinyltransferase] S-glutaryldihydrolipoyllysine (R02571, EC 2.3.1.61). Catalysed by 2-oxoglutarate dehydrogenase E2 component (dihydrolipoamide succinyltransferase): bfmBB (AUTU_11780), sucB (AUTU_38600).
- [Dihydrolipoyllysine-residue succinyltransferase] S-succinyldihydrolipoyllysine => Succinyl-CoA + Enzyme N6-(dihydrolipoyl)lysine. Succinyl-CoA + Enzyme N6-(dihydrolipoyl)lysine <=> CoA + [Dihydrolipoyllysine-residue succinyltransferase] S-succinyldihydrolipoyllysine (R02570, EC 2.3.1.61). Catalysed by 2-oxoglutarate dehydrogenase E2 component (dihydrolipoamide succinyltransferase): bfmBB, sucB.

Modules complete in this genome
- Glycine cleavage system (M00621)
- Pyruvate oxidation, pyruvate => acetyl-CoA (M00307)
- Lipoic acid biosynthesis, plants and bacteria, octanoyl-ACP => dihydrolipoyl-E2/H (M00881)
